Organism: Bradyrhizobium retamae. Proteins placed by automatic annotation (unreviewed entries).

Sub-pathway: IMP from 5-formamido-1-(5-phospho-D-ribosyl)imidazole-4-carboxamide
Step 1 of 1: IMP cyclohydrolase (EC 3.5.4.10); phosphoribosylaminoimidazolecarboxamide formyltransferase (EC 2.1.2.3). Genes: purH (CQ13_19330, A0A0R3N8J5)
  IMP + H2O = 5-formamido-1-(5-phospho-D-ribosyl)imidazole-4-carboxamide [RHEA:18445]
  (6R)-10-formyltetrahydrofolate + 5-amino-1-(5-phospho-beta-D-ribosyl)imidazole-4-carboxamide = 5-formamido-1-(5-phospho-D-ribosyl)imidazole-4-carboxamide + (6S)-5,6,7,8-tetrahydrofolate [RHEA:22192]

Sub-pathway: N(1)-(5-phospho-D-ribosyl)glycinamide from 5-phospho-alpha-D-ribose 1-diphosphate
Step 1 of 2: amidophosphoribosyltransferase (EC 2.4.2.14). Genes: purF (CQ13_08460, A0A0R3MIC4)
  5-phospho-beta-D-ribosylamine + L-glutamate + diphosphate = 5-phospho-alpha-D-ribose 1-diphosphate + L-glutamine + H2O [RHEA:14905]
Step 2 of 2: phosphoribosylamine--glycine ligase (EC 6.3.4.13). Genes: purD (CQ13_17685, A0A0R3NA81)
  5-phospho-beta-D-ribosylamine + glycine + ATP = N(1)-(5-phospho-beta-D-ribosyl)glycinamide + ADP + phosphate + H(+) [RHEA:17453]

Sub-pathway: N(2)-formyl-N(1)-(5-phospho-D-ribosyl)glycinamide from N(1)-(5-phospho-D-ribosyl)glycinamide (10-formyl THF route)
Step 1 of 1: phosphoribosylglycinamide formyltransferase 1 (EC 2.1.2.2). Genes: purN (CQ13_08995, A0A0R3MQS5)
  N(1)-(5-phospho-beta-D-ribosyl)glycinamide + (6R)-10-formyltetrahydrofolate = N(2)-formyl-N(1)-(5-phospho-beta-D-ribosyl)glycinamide + (6S)-5,6,7,8-tetrahydrofolate + H(+) [RHEA:15053]

Sub-pathway: 5-amino-1-(5-phospho-D-ribosyl)imidazole from N(2)-formyl-N(1)-(5-phospho-D-ribosyl)glycinamide
Step 1 of 2: phosphoribosylformylglycinamidine synthase (EC 6.3.5.3). Genes: purL (CQ13_23010, A0A0R3N9I4), purS (CQ13_23040, A0A0R3N9Y7)
  N(2)-formyl-N(1)-(5-phospho-beta-D-ribosyl)glycinamide + L-glutamine + ATP + H2O = 2-formamido-N(1)-(5-O-phospho-beta-D-ribosyl)acetamidine + L-glutamate + ADP + phosphate + H(+) [RHEA:17129]
Step 1 of 2: phosphoribosylformylglycinamidine synthase (EC 6.3.5.3); glutaminase (EC 3.5.1.2). Genes: purQ (CQ13_23030, A0A0R3N3G3)
  N(2)-formyl-N(1)-(5-phospho-beta-D-ribosyl)glycinamide + L-glutamine + ATP + H2O = 2-formamido-N(1)-(5-O-phospho-beta-D-ribosyl)acetamidine + L-glutamate + ADP + phosphate + H(+) [RHEA:17129]
  L-glutamine + H2O = L-glutamate + NH4(+) [RHEA:15889]
Step 2 of 2: phosphoribosylformylglycinamidine cyclo-ligase (EC 6.3.3.1). Genes: purM (CQ13_08990, A0A0R3MJD4)
  2-formamido-N(1)-(5-O-phospho-beta-D-ribosyl)acetamidine + ATP = 5-amino-1-(5-phospho-beta-D-ribosyl)imidazole + ADP + phosphate + H(+) [RHEA:23032]

Sub-pathway: 5-amino-1-(5-phospho-D-ribosyl)imidazole-4-carboxylate from 5-amino-1-(5-phospho-D-ribosyl)imidazole (N5-CAIR route)
Step 1 of 2: 5-(carboxyamino)imidazole ribonucleotide synthase (EC 6.3.4.18). Genes: purK (CQ13_10955, A0A0R3MEJ0)
  5-amino-1-(5-phospho-beta-D-ribosyl)imidazole + hydrogencarbonate + ATP = 5-carboxyamino-1-(5-phospho-D-ribosyl)imidazole + ADP + phosphate + 2 H(+) [RHEA:19317]
Step 2 of 2: 5-(carboxyamino)imidazole ribonucleotide mutase (EC 5.4.99.18). Genes: purE (CQ13_10960, A0A0R3MIG4)
  5-carboxyamino-1-(5-phospho-D-ribosyl)imidazole + H(+) = 5-amino-1-(5-phospho-D-ribosyl)imidazole-4-carboxylate [RHEA:13193]

Sub-pathway: 5-amino-1-(5-phospho-D-ribosyl)imidazole-4-carboxamide from 5-amino-1-(5-phospho-D-ribosyl)imidazole-4-carboxylate
Step 1 of 2: phosphoribosylaminoimidazolesuccinocarboxamide synthase (EC 6.3.2.6). Genes: purC (CQ13_05270, A0A0R3MZ27), purC (CQ13_23045, A0A0R3N2R3)
  5-amino-1-(5-phospho-D-ribosyl)imidazole-4-carboxylate + L-aspartate + ATP = (2S)-2-[5-amino-1-(5-phospho-beta-D-ribosyl)imidazole-4-carboxamido]succinate + ADP + phosphate + 2 H(+) [RHEA:22628]
Step 2 of 2: adenylosuccinate lyase (EC 4.3.2.2). Genes: CQ13_22890 (A0A0R3N9L6)
  N(6)-(1,2-dicarboxyethyl)-AMP = fumarate + AMP [RHEA:16853]
  (2S)-2-[5-amino-1-(5-phospho-beta-D-ribosyl)imidazole-4-carboxamido]succinate = 5-amino-1-(5-phospho-beta-D-ribosyl)imidazole-4-carboxamide + fumarate [RHEA:23920]

Sub-pathway: formate from 10-formyl-5,6,7,8-tetrahydrofolate
Step 1 of 1: formyltetrahydrofolate deformylase (EC 3.5.1.10). Genes: purU (CQ13_13310, A0A0R3MEL2)
  (6R)-10-formyltetrahydrofolate + H2O = (6S)-5,6,7,8-tetrahydrofolate + formate + H(+) [RHEA:19833]

Pathway: IMP biosynthesis via de novo pathway (purine metabolism) in Bradyrhizobium retamae.
